IMP biosynthesis via salvage pathway in Mycolicibacterium wolinskyi

Class: Purine metabolism. Proteins placed by automatic annotation (unreviewed entries).

Sub-pathway: IMP from hypoxanthine
Step 1 of 1: hypoxanthine phosphoribosyltransferase (EC 2.4.2.8). Genes: AFM11_15345 (A0A132PLH6)
  GMP + diphosphate = guanine + 5-phospho-alpha-D-ribose 1-diphosphate [RHEA:25424]
  IMP + diphosphate = hypoxanthine + 5-phospho-alpha-D-ribose 1-diphosphate [RHEA:17973]
